7,8-dihydroneopterin triphosphate biosynthesis in Paralcaligenes ureilyticus

Class: Cofactor biosynthesis. Proteins placed by automatic annotation (unreviewed entries).

Sub-pathway: 7,8-dihydroneopterin triphosphate from GTP
Step 1 of 1: GTP cyclohydrolase I (EC 3.5.4.16). Genes: folE2 (EDC26_11172, A0A4R3M175), folE2 (EDC26_103415, A0A4R3M8D3)
  GTP + H2O = 7,8-dihydroneopterin 3'-triphosphate + formate + H(+) [RHEA:17473]
